3-deoxy-D-manno-octulosonate biosynthesis in Duganella fentianensis

Class: Carbohydrate biosynthesis. Proteins placed by automatic annotation (unreviewed entries).

Sub-pathway: 3-deoxy-D-manno-octulosonate from D-ribulose 5-phosphate
Step 2 of 3: 3-deoxy-8-phosphooctulonate synthase (EC 2.5.1.55). Genes: kdsA (GTP23_04495, A0A845HTI0)
  D-arabinose 5-phosphate + phosphoenolpyruvate + H2O = 3-deoxy-alpha-D-manno-2-octulosonate-8-phosphate + phosphate [RHEA:14053]
